RNA processing > organelle machinery > RNA modification > tRNA modification > MnmA pathway
Calamus simplicifolius, MapMan bin assignment (PLAZA 5.0)

Identifier: 16.11.3.1.1
Parent bin: RNA processing > organelle machinery > RNA modification > tRNA modification
Child terms with annotated genes: RNA processing > organelle machinery > RNA modification > tRNA modification > MnmA pathway > tRNA thiouridylase (1)

RNA processing > organelle machinery > RNA modification > tRNA modification > MnmA pathway > tRNA thiouridylase (1):
CALSI_Maker00030205
